Organism: Blastococcus saxobsidens DD2. Proteins placed by automatic annotation (unreviewed entries).

Sub-pathway: D-glyceraldehyde 3-phosphate and glycerone phosphate from D-glucose
Step 2 of 4: glucose-6-phosphate isomerase (EC 5.3.1.9). Genes: pgi (BLASA_1111, H6RW38)
  alpha-D-glucose 6-phosphate = beta-D-fructose 6-phosphate [RHEA:11816]
Step 3 of 4: diphosphate--fructose-6-phosphate 1-phosphotransferase (EC 2.7.1.90). Genes: pfkA (BLASA_2141, H6RSU7)
  beta-D-fructose 6-phosphate + diphosphate = beta-D-fructose 1,6-bisphosphate + phosphate + H(+) [RHEA:13613]
Step 3 of 4: 6-phosphofructokinase (EC 2.7.1.11). Genes: pfkA2 (BLASA_2827, H6RKT2)
  beta-D-fructose 6-phosphate + ATP = beta-D-fructose 1,6-bisphosphate + ADP + H(+) [RHEA:16109]
Step 4 of 4: fructose-bisphosphate aldolase (EC 4.1.2.13). Genes: fba (BLASA_4663, H6RRH8)
  beta-D-fructose 1,6-bisphosphate = D-glyceraldehyde 3-phosphate + dihydroxyacetone phosphate [RHEA:14729]

Sub-pathway: D-glyceraldehyde 3-phosphate from glycerone phosphate
Step 1 of 1: triose-phosphate isomerase (EC 5.3.1.1). Genes: tpiA (BLASA_3236, H6RQD7)
  D-glyceraldehyde 3-phosphate = dihydroxyacetone phosphate [RHEA:18585]

Sub-pathway: pyruvate from D-glyceraldehyde 3-phosphate
Step 2 of 5: phosphoglycerate kinase (EC 2.7.2.3). Genes: pgk (BLASA_3237, H6RQD8)
  (2R)-3-phosphoglycerate + ATP = (2R)-3-phospho-glyceroyl phosphate + ADP [RHEA:14801]
Step 3 of 5: phosphoglycerate mutase (2,3-diphosphoglycerate-dependent) (EC 5.4.2.11); phosphoglycerate mutase (2,3-diphosphoglycerate-independent) (EC 5.4.2.12). Genes: gpmA (BLASA_4502, H6RPP7)
  (2R)-2-phosphoglycerate = (2R)-3-phosphoglycerate [RHEA:15901]
Step 4 of 5: phosphopyruvate hydratase (EC 4.2.1.11). Genes: eno (BLASA_0785, H6RSI7)
  (2R)-2-phosphoglycerate = phosphoenolpyruvate + H2O [RHEA:10164]
Step 5 of 5: pyruvate kinase (EC 2.7.1.40). Genes: pyk (BLASA_2285, H6RUM3)
  pyruvate + ATP = phosphoenolpyruvate + ADP + H(+) [RHEA:18157]

Pathway: glycolysis (carbohydrate degradation) in Blastococcus saxobsidens DD2.
